Purine and Pyrimidine Biosynthesis in Virgibacillus soli PL205
Subsystem of EMBL GEMs Virgibacillus soli PL205, a genome-scale metabolic model of Virgibacillus soli PL205. It holds 18 reactions and 20 genes.
The model file names no subsystems; reactions are grouped by the subsystem or pathway that their identifiers have in BiGG, VMH, KEGG or MetaCyc, so a group may be only a fragment of its pathway.

reaction | equation | compartment | EC | gene rule | PMID
Phosphoribosylaminoimidazole carboxylase | 5-amino-1-(5-phospho-D-ribosyl)imidazole + ATP + Bicarbonate → 5-phosphoribosyl-5-carboxyaminoimidazole + ADP + H+ + Phosphate | cytosol | 6.3.4.18 | WP_057983444.1 | -
Phosphoribosylaminoimidazole carboxylase (mutase rxn) | 5-amino-1-(5-phospho-D-ribosyl)imidazole-4-carboxylate ⇌ 5-phosphoribosyl-5-carboxyaminoimidazole | cytosol | 5.4.99.18 | WP_057983444.1 | -
Aspartate carbamoyltransferase | L-Aspartate + Carbamoyl phosphate → N-Carbamoyl-L-aspartate + H+ + Phosphate | cytosol | 2.1.3.2 | WP_057986763.1 | -
Dihydroorotase | (S)-Dihydroorotate + H2O ⇌ N-Carbamoyl-L-aspartate + H+ | cytosol | 3.5.2.3 | WP_057986762.1 | -
CTP synthase (glutamine) | ATP + L-Glutamine + H2O + UTP → ADP + CTP + L-Glutamate + 2 H+ + Phosphate | cytosol | 6.3.4.2 | WP_057987484.1 | -
Dihydoorotic acid dehydrogenase  irreversible | (S)-Dihydroorotate + O2 → Hydrogen peroxide + Orotate | cytosol | 1.3.99.11 | WP_057986755.1 and WP_057986756.1 | -
Orotate phosphoribosyltransferase | Orotidine 5'-phosphate + Diphosphate ⇌ Orotate + 5-Phospho-alpha-D-ribose 1-diphosphate | cytosol | 2.4.2.10 | WP_057986801.1 | -
Glutamine phosphoribosyldiphosphate amidotransferase | L-Glutamine + H2O + 5-Phospho-alpha-D-ribose 1-diphosphate → L-Glutamate + Diphosphate + 5-Phospho-beta-D-ribosylamine | cytosol | 2.4.2.14 | WP_057983855.1 or WP_057985372.1 | -
Phosphoribosylglycinamide synthase | ATP + Glycine + 5-Phospho-beta-D-ribosylamine ⇌ ADP + N1-(5-Phospho-D-ribosyl)glycinamide + H+ + Phosphate | cytosol | 6.3.4.13 | WP_057985457.1 | -
Phosphoribosylglycinamide formyltransferase | 10-Formyltetrahydrofolate + N1-(5-Phospho-D-ribosyl)glycinamide ⇌ N2-Formyl-N1-(5-phospho-D-ribosyl)glycinamide + H+ + 5,6,7,8-Tetrahydrofolate | cytosol | 2.1.2.2 | WP_057985376.1 | -
Phosphoribosylaminoimidazolecarboxamide formyltransferase | 10-Formyltetrahydrofolate + 5-Amino-1-(5-Phospho-D-ribosyl)imidazole-4-carboxamide ⇌ 5-Formamido-1-(5-phospho-D-ribosyl)imidazole-4-carboxamide + 5,6,7,8-Tetrahydrofolate | cytosol | 2.1.2.3 | WP_057985378.1 | -
Orotidine-5'-phosphate decarboxylase | H+ + Orotidine 5'-phosphate → CO2 + UMP | cytosol | 4.1.1.23 | WP_057986754.1 | -
Phosphoribosylaminoimidazolesuccinocarboxamide synthase | 5-amino-1-(5-phospho-D-ribosyl)imidazole-4-carboxylate + L-Aspartate + ATP → (S)-2-[5-Amino-1-(5-phospho-D-ribosyl)imidazole-4-carboxamido]succinate + ADP + H+ + Phosphate | cytosol | 6.3.2.6 | WP_057985735.1 | -
Adenylosuccinate lyase | (S)-2-[5-Amino-1-(5-phospho-D-ribosyl)imidazole-4-carboxamido]succinate ⇌ 5-Amino-1-(5-Phospho-D-ribosyl)imidazole-4-carboxamide + Fumarate | cytosol | 4.3.2.2 | - | -
Guanylate kinase  GMPdATP | DATP + GMP ⇌ DADP + GDP | cytosol | 2.7.4.8 | WP_057986746.1 | -
GMP reductase | GMP + 2 H+ + NADPH → IMP + NADP+ + Ammonium | cytosol | 1.7.1.7 | WP_057981788.1 | -
IMP dehydrogenase | H2O + IMP + NAD+ → H+ + NADH + Xanthosine 5'-phosphate | cytosol | 1.1.1.205 | WP_057982860.1 or WP_057987618.1 or WP_057988509.1 | -
GMP synthase | ATP + L-Glutamine + H2O + Xanthosine 5'-phosphate → AMP + L-Glutamate + GMP + 2 H+ + Diphosphate | cytosol | 6.3.5.2 | WP_057987218.1 | -